Pathway: Hedgehog signaling pathway - fly - Macaca mulatta (rhesus monkey)
KEGG pathway mcc04341
Organism: Macaca mulatta (rhesus monkey) (Eukaryotes > Animals > Mammals > Primates)
Projected from a reference pathway through KEGG orthologs, so not all of it need apply to this organism.
Class: Environmental Information Processing > Signal transduction

Hedgehog (Hh) signaling plays essential roles in embryonic development and adult tissue homeostasis. It is first elucidated by genetic studies in Drosophila and the core of the Hh signaling pathway is conserved in evolution. The Hh signaling components include an important complex composed of Cos2, Fu, SuFu and Ci. In the absence of Hh, Ptc inhibits Smo and the complex promotes the formation of the Ci's repressor form CiR. In the presentation of Hh, binding Hh to Ptc relieves Smo repression, which results in Ci's activation and then the increased transcription of Hh target genes in the nucleus.

Interactions and regulation (reference wiring, genes placed by orthology):
- Key: -> activation, -| inhibition, => induced expression, =| repressed expression, --- binding, -+- dissociation, ..> indirect effect, -/- lost interaction, ... state change.
- PTCH1 -| SMO
- SMURF2/SMURF1 -> PTCH1
- STK36 -| SUFU
- GRK5/GRK6/GRK4 -> SMO (phosphorylation)
- PRKACG/PRKACB/PRKACA -> SMO (phosphorylation)
- CSNK1A1L group (CSNK1A1L, CSNK1A1, CSNK1G1, CSNK1G3, CSNK1G2, CSNK1E) -> SMO (phosphorylation)

Genes:
- GSK3B (713114): glycogen synthase kinase-3 beta isoform X1 [K03083; EC 2.7.11.26]
- SKP1 (100423634): S-phase kinase-associated protein 1 [K03094]
- CUL1 (710581): cullin-1 [K03347]
- FBXW11 (708990): F-box/WD repeat-containing protein 11 [K03362]
- BTRC (711843): F-box/WD repeat-containing protein 1A isoform X2 [K03362]
- RBX1 (710252): E3 ubiquitin-protein ligase RBX1 [K03868; EC 2.3.2.32]
- CUL3 (707550): cullin-3 [K03869]
- PRKACG (700652): cAMP-dependent protein kinase catalytic subunit gamma [K04345; EC 2.7.11.11]
- PRKACB (709728): cAMP-dependent protein kinase catalytic subunit beta [K04345; EC 2.7.11.11]
- PRKACA (718632): cAMP-dependent protein kinase catalytic subunit alpha isoform X1 [K04345; EC 2.7.11.11]
- BMP4 (694618): bone morphogenetic protein 4 isoform X1 [K04662]
- SMURF2 (717902): E3 ubiquitin-protein ligase SMURF2 isoform X1 [K04678; EC 2.3.2.26]
- SMURF1 (718616): E3 ubiquitin-protein ligase SMURF1 [K04678; EC 2.3.2.26]
- PTCH1 (718751): protein patched homolog 1 isoform X1 [K06225]
- SMO (701334): smoothened homolog isoform X2 [K06226]
- STK36 (699940): serine/threonine-protein kinase 36 isoform X1 [K06228; EC 2.7.11.1]
- SUFU (713576): suppressor of fused homolog [K06229]
- GRK5 (100427251): G protein-coupled receptor kinase 5 [K08291; EC 2.7.11.16]
- GRK6 (700000): G protein-coupled receptor kinase 6 isoform X1 [K08291; EC 2.7.11.16]
- GRK4 (720047): G protein-coupled receptor kinase 4 isoform X15 [K08291; EC 2.7.11.16]
- CSNK1A1L (695190): casein kinase I isoform alpha-like [K08957; EC 2.7.11.1]
- CSNK1A1 (710775): casein kinase I isoform alpha [K08957; EC 2.7.11.1]
- CSNK1G1 (100423589): casein kinase I isoform X1 [K08958; EC 2.7.11.1]
- CSNK1G3 (701702): casein kinase I isoform gamma-3 [K08958; EC 2.7.11.1]
- CSNK1G2 (709484): casein kinase I [K08958; EC 2.7.11.1]
- CSNK1E (700565): casein kinase I isoform epsilon [K08960; EC 2.7.11.1]
- EN1 (694306): homeobox protein engrailed-1 [K09319]
- EN2 (716307): homeobox protein engrailed-2 isoform X2 [K09319]
- SPOP (699711): speckle-type POZ protein [K10523]
- SPOPL (704203): speckle-type POZ protein [K10523]
- HHAT (712333): protein-cysteine N-palmitoyltransferase HHAT [K24678; EC 2.3.1.-]
- DISP1 (703960): protein dispatched 1 [K24680]
